# RNA processing > RNA modification > N6-threonylcarbamoylation > KEOPS/EKC threonylcarbamoyl-AMP synthase complex

Organism: Davidia involucrata
Source: MapMan bin assignment (PLAZA 5.0)

RNA processing > RNA modification > N6-threonylcarbamoylation > KEOPS/EKC threonylcarbamoyl-AMP synthase complex > component KAE1 (1):
- Dinv22743

RNA processing > RNA modification > N6-threonylcarbamoylation > KEOPS/EKC threonylcarbamoyl-AMP synthase complex > component BUD32 (1):
Dinv34783

RNA processing > RNA modification > N6-threonylcarbamoylation > KEOPS/EKC threonylcarbamoyl-AMP synthase complex > component PCC1 (2):
- Dinv29265
- Dinv35345

Identifier: 16.5.2.2
Parent bin: RNA processing > RNA modification > N6-threonylcarbamoylation
Child terms with annotated genes: RNA processing > RNA modification > N6-threonylcarbamoylation > KEOPS/EKC threonylcarbamoyl-AMP synthase complex > component KAE1 (1); RNA processing > RNA modification > N6-threonylcarbamoylation > KEOPS/EKC threonylcarbamoyl-AMP synthase complex > component BUD32 (1); RNA processing > RNA modification > N6-threonylcarbamoylation > KEOPS/EKC threonylcarbamoyl-AMP synthase complex > component PCC1 (2)
